One subsystem of EMBL GEMs Urinacoccus massiliensis FC2, a genome-scale metabolic model of Urinacoccus massiliensis FC2: 32 reactions and 22 genes.
The model file names no subsystems; reactions are grouped by the subsystem or pathway that their identifiers have in BiGG, VMH, KEGG or MetaCyc, so a group may be only a fragment of its pathway.

1. S-Propane-1,2-diol facilitated transport
   (S)-Propane-1,2-diol [extracellular space] <-> (S)-Propane-1,2-diol [cytosol]

2. Lacaldehyde reductase (S-propane-1,2-diol forming), EC 1.1.1.77
   H+ + L-Lactaldehyde + NADH <-> (S)-Propane-1,2-diol + NAD+  (cytosol)
   Genes: WP_072470005.1

3. Acetyl-CoA:acetoacetyl-CoA transferase, EC 2.8.3.8
   Acetoacetate + Acetyl-CoA -> Acetoacetyl-CoA + Acetate  (cytosol)
   Genes: WP_034437488.1 and WP_034437489.1

4. N-acetyl-D-mannosamine kinase, EC 2.7.1.60
   N-Acetyl-D-mannosamine + ATP -> N-Acetyl-D-mannosamine 6-phosphate + ADP + H+  (cytosol)
   Genes: WP_034439655.1

5. N-acetylmannosamine 6-phosphate epimerase, EC 5.1.3.9
   N-Acetyl-D-mannosamine 6-phosphate <-> N-Acetyl-D-glucosamine 6-phosphate  (cytosol)

6. L-fucose isomerase, EC 5.3.1.3
   D Arabinose <-> D-Ribulose  (cytosol)
   Genes: WP_072469631.1

7. Acetyl-CoA:butyrate-CoA transferase, EC 2.8.3.8
   Acetyl-CoA + Butyrate (n-C4:0) -> Acetate + Butanoyl-CoA  (cytosol)
   Genes: WP_034437488.1 and WP_034437489.1

8. Deoxyribokinase, EC 2.7.1.15
   ATP + Deoxyribose -> 2-Deoxy-D-ribose 5-phosphate + ADP + H+  (cytosol)
   Genes: WP_072469542.1

9. Deoxyribose-phosphate aldolase, EC 4.1.2.4
   2-Deoxy-D-ribose 5-phosphate -> Acetaldehyde + Glyceraldehyde 3-phosphate  (cytosol)
   Genes: WP_072469450.1

10. Aldehyde dehydrogenase (acetaldehyde, NAD), EC 1.2.1.5
   Acetaldehyde + H2O + NAD+ -> Acetate + 2 H+ + NADH  (cytosol)
   Genes: WP_072470005.1 or (WP_034438910.1 and WP_072470005.1)

11. Tagatose-bisphosphate aldolase, EC 4.1.2.40
   D-Tagatose 1,6-biphosphate <-> Dihydroxyacetone phosphate + Glyceraldehyde 3-phosphate  (cytosol)

12. Glycerol-3-phosphate dehydrogenase (NADP), EC 1.1.1.94
   Glycerol 3-phosphate + NADP+ <-> Dihydroxyacetone phosphate + H+ + NADPH  (cytosol)
   Genes: WP_034439729.1

13. Galactitol-1-phosphate dehydrogenase, EC 1.1.1.251, 1.1.1.
   Galactitol 1-phosphate + NAD+ <-> H+ + NADH + D-Tagatose 6-phosphate  (cytosol)

14. Phosphofructokinase, EC 2.7.1.56
   ATP + D-Tagatose 6-phosphate -> ADP + H+ + D-Tagatose 1,6-biphosphate  (cytosol)
   Genes: WP_072469763.1

15. Glycerol kinase, EC 2.7.1.30
   ATP + Glycerol -> ADP + Glycerol 3-phosphate + H+  (cytosol)
   Genes: WP_072470075.1

16. Hexokinase (D-fructose:ATP), EC 2.7.1.4
   ATP + D-Fructose -> ADP + D-Fructose 6-phosphate + H+  (cytosol)
   Genes: WP_072469399.1

17. Hydroxypyruvate isomerase, EC 5.3.1.22
   Hydroxypyruvate <-> 2-Hydroxy-3-oxopropanoate  (cytosol)

18. Tartronate semialdehyde reductase, EC 1.1.1.60
   2-Hydroxy-3-oxopropanoate + H+ + NADH <-> (R)-Glycerate + NAD+  (cytosol)

19. Hydroxypyruvate reductase (NADH), EC 1.1.1.81
   H+ + Hydroxypyruvate + NADH -> (R)-Glycerate + NAD+  (cytosol)
   Genes: WP_034437468.1

20. Acetyl-CoA:hexanoate-CoA transferase, EC 2.8.3.8
   Acetyl-CoA + Hexanoate (n-C6:0) -> Acetate + Hexanoyl-CoA (n-C6:0CoA)  (cytosol)
   Genes: WP_034437488.1 and WP_034437489.1

21. Methylisocitrate lyase, EC 4.1.3.30
   Methylisocitrate <-> Pyruvate + Succinate  (cytosol)

22. Propanoyl-CoA: succinate CoA-transferase, EC 2.8.3.1
   Propanoyl-CoA + Succinate -> Propionate (n-C3:0) + Succinyl-CoA  (cytosol)
   Genes: WP_072469472.1

23. Acetate-CoA ligase (ADP-forming), EC 6.2.1.13
   ATP + CoA + Propionate (n-C3:0) -> ADP + Phosphate + Propanoyl-CoA  (cytosol)

24. 2-methylcitrate synthase, EC 2.3.3.5
   H2O + Oxaloacetate + Propanoyl-CoA -> 2-Methylcitrate + CoA + H+  (cytosol)
   Genes: WP_072469841.1

25. Phosphate acetyltransferase, EC 2.3.1.8
   Phosphate + Propanoyl-CoA -> CoA + Propanoyl phosphate  (cytosol)
   Genes: WP_034437566.1

26. Propionate kinase, EC 2.7.2.15
   ADP + Propanoyl phosphate <-> ATP + Propionate (n-C3:0)  (cytosol)
   Genes: WP_034440051.1

27. 2-Oxobutanoate formate lyase, EC 2.3.1.54
   2-Oxobutanoate + CoA -> Formate + Propanoyl-CoA  (cytosol)

28. Phenylacetate-CoA ligase, EC 6.2.1.30
   ATP + CoA + Phenylacetic acid -> AMP + Phenylacetyl-CoA + Diphosphate  (cytosol)

29. Phosphoglycolate phosphatase, EC 3.1.3.18
   2-Phosphoglycolate + H2O -> Glycolate + Phosphate  (cytosol)
   Genes: WP_072469713.1

30. Phosphoglucomutase, EC 5.4.2.5
   D-Glucose 1-phosphate <-> D-Glucose 6-phosphate  (cytosol)
   Genes: WP_072469836.1 or WP_072469859.1 or WP_072470265.1

31. Phosphomannomutase, EC 5.4.2.8
   D-Mannose 1-phosphate <-> D-Mannose 6-phosphate  (cytosol)
   Genes: WP_083553245.1

32. Ribokinase, EC 2.7.1.15
   ATP + D-Ribose -> ADP + H+ + Alpha-D-Ribose 5-phosphate  (cytosol)
   Genes: WP_072469542.1

Genes: WP_034437488.1, WP_034437489.1, WP_072470005.1, WP_034438910.1, WP_034439655.1, WP_072469631.1, WP_072469542.1, WP_072469450.1, WP_034439729.1, WP_072470075.1, WP_072469399.1, WP_034437468.1, WP_072469841.1, WP_072469763.1, WP_072469713.1, WP_072469836.1, WP_072469859.1, WP_072470265.1, WP_083553245.1, WP_034440051.1, WP_072469472.1, WP_034437566.1

Subsystem: Alternate Carbon Metabolism